Steroid biosynthesis - Molossus molossus (Pallas's mastiff bat)
KEGG pathway mmf00100
Organism: Molossus molossus (Pallas's mastiff bat) (Eukaryotes > Animals > Mammals > Chiroptera)
Genes are placed on KEGG's reference pathway by orthology. The organism may not use every step.
Class: Metabolism > Lipid metabolism

## Cholesterol biosynthesis, FPP => cholesterol (module M00101, complete in this genome)
1. trans,trans-Farnesyl diphosphate => Presqualene diphosphate. 2 trans,trans-Farnesyl diphosphate <=> Diphosphate + Presqualene diphosphate (R00702, EC 2.5.1.21). Catalysed by farnesyl-diphosphate farnesyltransferase: FDFT1 (118615563).
2. Presqualene diphosphate => Squalene. Presqualene diphosphate + NADPH + H+ <=> Diphosphate + Squalene + NADP+ (R02872, EC 2.5.1.21). Catalysed by farnesyl-diphosphate farnesyltransferase: FDFT1.
3. Squalene => (S)-2,3-Epoxysqualene. Squalene + Oxygen + [Reduced NADPH---hemoprotein reductase] <=> (S)-2,3-Epoxysqualene + [Oxidized NADPH---hemoprotein reductase] + H2O (R02874, EC 1.14.14.17). Catalysed by squalene monooxygenase: SQLE (118631492).
4. (S)-2,3-Epoxysqualene <=> Lanosterol (R03199, EC 5.4.99.7). Catalysed by lanosterol synthase: LSS (118617180).
5. Lanosterol => 4,4-Dimethyl-5alpha-cholesta-8,14,24-trien-3beta-ol. Lanosterol + 3 [Reduced NADPH---hemoprotein reductase] + 3 Oxygen <=> 4,4-Dimethyl-5alpha-cholesta-8,14,24-trien-3beta-ol + Formate + 3 [Oxidized NADPH---hemoprotein reductase] + 4 H2O (R05640, EC 1.14.14.154). Catalysed by sterol 14alpha-demethylase: 118620048.
6. 4,4-Dimethyl-5alpha-cholesta-8,14,24-trien-3beta-ol => 14-Demethyllanosterol. 14-Demethyllanosterol + NADP+ <=> 4,4-Dimethyl-5alpha-cholesta-8,14,24-trien-3beta-ol + NADPH + H+ (R05639, EC 1.3.1.70). Catalysed by Delta14-sterol reductase: TM7SF2 (118627975); Delta14-sterol reductase (lamin-B receptor): LBR (118640495).
7. 14-Demethyllanosterol => 4alpha-Methylzymosterol-4-carboxylate. 14-Demethyllanosterol + 6 Ferrocytochrome b5 + 3 Oxygen + 6 H+ <=> 4alpha-Methylzymosterol-4-carboxylate + 6 Ferricytochrome b5 + 4 H2O (R07509, EC 1.14.18.9). Catalysed by methylsterol monooxygenase: MSMO1 (118616449).
8. 4alpha-Methylzymosterol-4-carboxylate => 3-Keto-4-methylzymosterol. 4alpha-Methylzymosterol-4-carboxylate + NADP+ <=> 3-Keto-4-methylzymosterol + NADPH + H+ + CO2 (R07494, EC 1.1.1.170). Catalysed by sterol-4alpha-carboxylate 3-dehydrogenase (decarboxylating): NSDHL (118636496).
9. 3-Keto-4-methylzymosterol => 4alpha-Methylzymosterol. 3-Keto-4-methylzymosterol + NADPH + H+ <=> 4alpha-Methylzymosterol + NADP+ (R07495, EC 1.1.1.270). Catalysed by 17beta-estradiol 17-dehydrogenase / 3beta-hydroxysteroid 3-dehydrogenase: HSD17B7 (118637572).
10. 4alpha-Methylzymosterol => 4alpha-Carboxy-5alpha-cholesta-8,24-dien-3beta-ol. 4alpha-Methylzymosterol + 6 Ferrocytochrome b5 + 3 Oxygen + 6 H+ <=> 4alpha-Carboxy-5alpha-cholesta-8,24-dien-3beta-ol + 6 Ferricytochrome b5 + 4 H2O (R12403, EC 1.14.18.9). Catalysed by methylsterol monooxygenase: MSMO1.
11. 4alpha-Carboxy-5alpha-cholesta-8,24-dien-3beta-ol => Zymosterone. 4alpha-Carboxy-5alpha-cholesta-8,24-dien-3beta-ol + NADP+ <=> Zymosterone + NADPH + H+ + CO2 (R12404, EC 1.1.1.170). Catalysed by sterol-4alpha-carboxylate 3-dehydrogenase (decarboxylating): NSDHL.
12. Zymosterone => Zymosterol. Zymosterone + NADPH + H+ <=> Zymosterol + NADP+ (R12405, EC 1.1.1.270). Catalysed by 17beta-estradiol 17-dehydrogenase / 3beta-hydroxysteroid 3-dehydrogenase: HSD17B7.
13. Zymosterol <=> 5alpha-Cholest-8-en-3beta-ol. Zymosterol + NADPH + H+ <=> 5alpha-Cholest-8-en-3beta-ol + NADP+ (R07498, EC 1.3.1.72). Catalysed by Delta24-sterol reductase: DHCR24 (118627006).
14. 5alpha-Cholest-8-en-3beta-ol => Lathosterol. Lathosterol <=> 5alpha-Cholest-8-en-3beta-ol (R03353, EC 5.3.3.5). Catalysed by cholestenol Delta-isomerase: EBP (118635884).
15. Lathosterol => 7-Dehydrocholesterol. Lathosterol + 2 Ferrocytochrome b5 + Oxygen + 2 H+ <=> 7-Dehydrocholesterol + 2 Ferricytochrome b5 + 2 H2O (R07215, EC 1.14.19.20). Catalysed by Delta7-sterol 5-desaturase: SC5D (118640120).
16. 7-Dehydrocholesterol => Cholesterol. Cholesterol + NAD+ <=> 7-Dehydrocholesterol + NADH + H+ (R01451, EC 1.3.1.21). Catalysed by 7-dehydrocholesterol reductase: DHCR7 (118643176). Alternatively: Cholesterol + NADP+ <=> 7-Dehydrocholesterol + NADPH + H+ (R01456, EC 1.3.1.21). Catalysed by 7-dehydrocholesterol reductase: DHCR7.

## Cholecalciferol biosynthesis (module M00103, complete in this genome)
1. 7-Dehydrocholesterol => Vitamin D3. 7-Dehydrocholesterol + hn <=> Vitamin D3 (R03311). Non-enzymatic.
2. Vitamin D3 => Calcidiol. Calcidiol + [Oxidized NADPH---hemoprotein reductase] + H2O <=> Vitamin D3 + [Reduced NADPH---hemoprotein reductase] + Oxygen (R03611, EC 1.14.14.24). Catalysed by vitamin D 25-hydroxylase: 118628167.
3. Calcidiol => Calcitriol. Calcidiol + 2 Reduced adrenal ferredoxin + 2 H+ + Oxygen <=> Calcitriol + Oxidized adrenal ferredoxin + H2O (R03610, EC 1.14.15.18). Catalysed by calcidiol 1-monooxygenase (25-hydroxyvitamin D3 1alpha-hydroxylase): 118623548.

## Further reactions
- Obtusifoliol => 4alpha-Methyl-5alpha-ergosta-8,14,24(28)-trien-3beta-ol. Obtusifoliol + 3 [Reduced NADPH---hemoprotein reductase] + 3 Oxygen <=> 4alpha-Methyl-5alpha-ergosta-8,14,24(28)-trien-3beta-ol + Formate + 3 [Oxidized NADPH---hemoprotein reductase] + 4 H2O (R05731, EC 1.14.14.154). Catalysed by sterol 14alpha-demethylase: 118620048.
- 4alpha-Methyl-5alpha-ergosta-8,14,24(28)-trien-3beta-ol => 4alpha-Methylfecosterol. 4alpha-Methyl-5alpha-ergosta-8,14,24(28)-trien-3beta-ol + NADPH + H+ <=> 4alpha-Methylfecosterol + NADP+ (R07483, EC 1.3.1.70). Catalysed by Delta14-sterol reductase: TM7SF2.
- 4alpha-Methylfecosterol <=> 24-Methylenelophenol (R07484, EC 5.3.3.5). Catalysed by cholestenol Delta-isomerase: EBP.
- Delta7-Avenasterol => 5-Dehydroavenasterol. Delta7-Avenasterol + 2 Ferrocytochrome b5 + Oxygen + 2 H+ <=> 5-Dehydroavenasterol + 2 Ferricytochrome b5 + 2 H2O (R07486, EC 1.14.19.20). Catalysed by Delta7-sterol 5-desaturase: SC5D.
- 5-Dehydroavenasterol <=> Isofucosterol (R07487, EC 1.3.1.21). Catalysed by 7-dehydrocholesterol reductase: DHCR7.
- Isofucosterol => beta-Sitosterol. Isofucosterol + NADPH + H+ <=> beta-Sitosterol + NADP+ (R07488, EC 1.3.1.-). Catalysed by Delta24-sterol reductase: DHCR24.
- Episterol => 5-Dehydroepisterol. Episterol + 2 Ferrocytochrome b5 + Oxygen + 2 H+ <=> 5-Dehydroepisterol + 2 Ferricytochrome b5 + 2 H2O (R07491, EC 1.14.19.20). Catalysed by Delta7-sterol 5-desaturase: SC5D.
- 5-Dehydroepisterol <=> 24-Methylenecholesterol (R07492, EC 1.3.1.21). Catalysed by 7-dehydrocholesterol reductase: DHCR7.
- 24-Methylenecholesterol => Campesterol. 24-Methylenecholesterol + NADPH + H+ <=> Campesterol + NADP+ (R07493, EC 1.3.1.-). Catalysed by Delta24-sterol reductase: DHCR24.
- Episterol => 5,7,24(28)-Ergostatrienol. Episterol + 2 Ferrocytochrome b5 + Oxygen + 2 H+ <=> 5,7,24(28)-Ergostatrienol + 2 Ferricytochrome b5 + 2 H2O (R07505). Catalysed by Delta7-sterol 5-desaturase: SC5D.
- 24-Methylenecholesterol => 24-epi-Campesterol. 24-Methylenecholesterol + NADPH + H+ <=> 24-epi-Campesterol + NADP+ (R11096, EC 1.3.1.-). Catalysed by Delta24-sterol reductase: DHCR24.
- Lanosterol <=> 24,25-Dihydrolanosterol. Lanosterol + NADPH + H+ <=> 24,25-Dihydrolanosterol + NADP+ (R03689, EC 1.3.1.72). Catalysed by Delta24-sterol reductase: DHCR24.
- Lanosterol => 4,4-Dimethyl-5alpha-cholesta-8,14,24-trien-3beta-ol. Lanosterol + 6 Reduced ferredoxin + 6 H+ + 3 Oxygen <=> 4,4-Dimethyl-5alpha-cholesta-8,14,24-trien-3beta-ol + Formate + 6 Oxidized ferredoxin + 4 H2O (R12323, EC 1.14.15.36). Catalysed by sterol 14alpha-demethylase: 118620048.
- 14-Demethyllanosterol <=> 4,4-Dimethyl-5alpha-cholesta-8-en-3beta-ol. 14-Demethyllanosterol + NADPH + H+ <=> 4,4-Dimethyl-5alpha-cholesta-8-en-3beta-ol + NADP+ (R07499, EC 1.3.1.72). Catalysed by Delta24-sterol reductase: DHCR24.
- Zymosterol <=> 5alpha-Cholesta-7,24-dien-3beta-ol (R04804, EC 5.3.3.5). Catalysed by cholestenol Delta-isomerase: EBP.
- 7-Dehydrodesmosterol <=> 7-Dehydrocholesterol. 7-Dehydrodesmosterol + NADPH + H+ <=> 7-Dehydrocholesterol + NADP+ (R07507, EC 1.3.1.72). Catalysed by Delta24-sterol reductase: DHCR24.
- Lathosterol <=> 5alpha-Cholesta-7,24-dien-3beta-ol. Lathosterol + NADP+ <=> 5alpha-Cholesta-7,24-dien-3beta-ol + NADPH + H+ (R05703, EC 1.3.1.72). Catalysed by Delta24-sterol reductase: DHCR24.
- Cholesterol <=> Desmosterol. Cholesterol + NADP+ <=> Desmosterol + H+ + NADPH (R01457, EC 1.3.1.72). Catalysed by Delta24-sterol reductase: DHCR24.
- Cholesterol <=> Cholesterol ester. Acyl-CoA + Cholesterol <=> CoA + Cholesterol ester (R01461, EC 2.3.1.26). Catalysed by sterol O-acyltransferase: SOAT1 (118637878), SOAT2 (118624235).
- Cholesterol ester => Cholesterol. Cholesterol ester + H2O <=> Cholesterol + Fatty acid (R01462, EC 3.1.1.13). Catalysed by lysosomal acid lipase/cholesteryl ester hydrolase: LIPA (118632479); bile salt-stimulated lipase: CEL (118629983).
- Calcidiol => Secalciferol. Calcidiol + 2 Reduced adrenal ferredoxin + 2 H+ + Oxygen <=> Secalciferol + 2 Oxidized adrenal ferredoxin + H2O (R09516, EC 1.14.15.16). Catalysed by vitamin D3 24-hydroxylase: 118619039.
- Calcitriol => Calcitetrol. Calcitriol + 2 Reduced adrenal ferredoxin + 2 H+ + Oxygen <=> Calcitetrol + 2 Oxidized adrenal ferredoxin + H2O (R09515, EC 1.14.15.16). Catalysed by vitamin D3 24-hydroxylase: 118619039.

## Modules complete in this genome
- Cholecalciferol biosynthesis (M00103)
- Cholesterol biosynthesis, FPP => cholesterol (M00101)
